Prephenate biosynthesis in Colletotrichum sublineola

Class: Metabolic intermediate biosynthesis. Proteins placed by automatic annotation (unreviewed entries).

Sub-pathway: prephenate from chorismate
Step 1 of 1: chorismate mutase (EC 5.4.99.5). Genes: CSUB01_01556 (A0A066XJA6)
  chorismate = prephenate [RHEA:13897]
